AGORA2 Bacillus subtilis ERR2221132: Valine, leucine, and isoleucine metabolism
Organism: Bacillus subtilis ERR2221132
40 reactions and 35 genes.

- (R)-2,3-Dihydroxy-3-methylpentanoate + Nicotinamide adenine dinucleotide phosphate ⇌ (R)-3-Hydroxy-3-methyl-2-oxopentanoate + proton + Nicotinamide adenine dinucleotide phosphate - reduced in the cytosol. (R)-2,3-Dihydroxy-3-methylpentanoate:NADP+ oxidoreductase (EC 1.1.1.86), encoded by ERR2221132.contigs.RAST.CDS.3450.
- (S)-2-Aceto-2-hydroxybutanoate ⇌ (R)-3-Hydroxy-3-methyl-2-oxopentanoate in the cytosol. (S)-2-Aceto-2-hydroxybutanoate isomerase (EC 1.1.1.86, 5.4.99.3), encoded by ERR2221132.contigs.RAST.CDS.3450.
- 2-methylbutanoyl-CoA(4-) + dihydrolipoamide ⇌ S-(2-Methylbutanoyl)-dihydrolipoamide + Coenzyme A in the cytosol. (S)-2-methylbutanoyl-CoA:enzyme N6-(dihydrolipoyl)lysine S-(2-methylbutanoyl)transferase (EC 2.3.1.168), encoded by ERR2221132.contigs.RAST.CDS.3037.
- dihydrolipoamide + Isovaleryl-CoA ⇌ S-(2-Methylbutanoyl)-dihydrolipoamide + Coenzyme A in the cytosol. 3-methylbutanoyl-CoA:enzyme N6-(dihydrolipoyl)lysine (EC 2.3.1.168), encoded by ERR2221132.contigs.RAST.CDS.3037.
- 2-Methyl-1-hydroxybutyl-TPP + lipoamide ⇌ S-(2-Methylbutanoyl)-dihydrolipoamide + Thiamine diphosphate in the cytosol. LPAMMBT2 (EC 1.2.4.4), encoded by ERR2221132.contigs.RAST.CDS.3038 and ERR2221132.contigs.RAST.CDS.3039.
- 3-methyl-2-oxobutanoate + proton + Thiamine diphosphate → 2-Methyl-1-hydroxypropyl-TPP + Carbon dioxide in the cytosol. Branched-chain alpha-keto acid dehydrogenase, E1 component, beta subunit (EC 1.2.4.4), encoded by ERR2221132.contigs.RAST.CDS.3038 and ERR2221132.contigs.RAST.CDS.3039.
- 2-Methyl-1-hydroxypropyl-TPP + lipoamide ⇌ S-(2-Methylpropanoyl)-dihydrolipoamide + Thiamine diphosphate in the cytosol. LPAMMPT (EC 1.2.4.4), encoded by ERR2221132.contigs.RAST.CDS.3039 and ERR2221132.contigs.RAST.CDS.3038.
- dihydrolipoamide + isobutyryl-CoA(4-) ⇌ S-(2-Methylpropanoyl)-dihydrolipoamide + Coenzyme A in the cytosol. 2-methylpropanoyl-coa[c]:enzyme N6-(dihydrolipoyl)lysine (EC 2.3.1.168), encoded by ERR2221132.contigs.RAST.CDS.3037.
- 3-methyl-2-oxopentanoate + proton + Thiamine diphosphate → 2-Methyl-1-hydroxybutyl-TPP + Carbon dioxide in the cytosol. 3 methyl 2 oxopentanoate decarboxylase (EC 1.2.4.4), encoded by ERR2221132.contigs.RAST.CDS.3038 and ERR2221132.contigs.RAST.CDS.3039.
- 4-methyl-2-oxopentanoate + proton + Thiamine diphosphate → 3-Methyl-1-hydroxybutyl-TPP + Carbon dioxide in the cytosol. 4-methyl-2-oxopentanoate decarboxylase (EC 1.2.4.4), encoded by ERR2221132.contigs.RAST.CDS.3038 and ERR2221132.contigs.RAST.CDS.3039.
- 3-Methyl-1-hydroxybutyl-TPP + lipoamide ⇌ S-(3-Methylbutanoyl)-dihydrolipoamide + Thiamine diphosphate in the cytosol. LPAMMBT (EC 1.2.4.4), encoded by ERR2221132.contigs.RAST.CDS.3038 and ERR2221132.contigs.RAST.CDS.3039.
- 2-Oxobutanoate + Hydroxy ethyl Thiamin diphosphate ⇌ (S)-2-Aceto-2-hydroxybutanoate + Thiamine diphosphate in the cytosol. (S)-2-Aceto-2-hydroxybutanoate pyruvate-lyase (carboxylating) (EC 2.2.1.6), encoded by ERR2221132.contigs.RAST.CDS.3451 and ERR2221132.contigs.RAST.CDS.3452.
- proton + Pyruvate + Thiamine diphosphate → Carbon dioxide + Hydroxy ethyl Thiamin diphosphate in the cytosol. pyruvatethiamin diphosphate acetaldehydetransferase (EC 2.2.1.6), encoded by (ERR2221132.contigs.RAST.CDS.3452 and ERR2221132.contigs.RAST.CDS.3451) or ERR2221132.contigs.RAST.CDS.82 or (ERR2221132.contigs.RAST.CDS.1813 and ERR2221132.contigs.RAST.CDS.1812).
- (S)-2-Acetolactate + Thiamine diphosphate ⇌ Hydroxy ethyl Thiamin diphosphate + Pyruvate in the cytosol. 2-Acetolactate pyruvate-lyase (carboxylating) (EC 2.2.1.6), encoded by (ERR2221132.contigs.RAST.CDS.3452 and ERR2221132.contigs.RAST.CDS.3451) or ERR2221132.contigs.RAST.CDS.82.
- S-Acetyldihydrolipoamide + Thiamine diphosphate → Hydroxy ethyl Thiamin diphosphate + lipoamide in the cytosol. Lipoamide synthase (EC 1.2.4.1), encoded by ERR2221132.contigs.RAST.CDS.1813 and ERR2221132.contigs.RAST.CDS.1812.
- 2 2-methylbutanoyl-CoA(4-) + O2 → 2 2-methylcrotonoyl-CoA(4-) + 2 Water in the cytosol. (S)-2-methylbutanoyl-CoA:oxygen 2,3-oxidoreductase (EC 1.3.8.1), encoded by ERR2221132.contigs.RAST.CDS.2554 or ERR2221132.contigs.RAST.CDS.1435 or ERR2221132.contigs.RAST.CDS.751 or ERR2221132.contigs.RAST.CDS.3049 or ERR2221132.contigs.RAST.CDS.3977.
- Flavin adenine dinucleotide oxidized + Isovaleryl-CoA ⇌ 3-methylbut-2-enoyl-CoA(4-) + Flavin adenine dinucleotide reduced in the cytosol. 3-Methylbutanoyl-CoA:(acceptor) 2,3-oxidoreductase (EC 1.3.8.4), encoded by ERR2221132.contigs.RAST.CDS.454.
- 3-methylbut-2-enoyl-CoA(4-) + ATP + Bicarbonate → trans-3-methylglutaconyl-CoA(5-) + ADP + proton + hydrogenphosphate in the cytosol. Methylcrotonyl-CoA carboxylase ireversible (EC 6.4.1.4), encoded by ERR2221132.contigs.RAST.CDS.448 and ERR2221132.contigs.RAST.CDS.452.
- Hydroxymethylglutaryl-CoA ⇌ trans-3-methylglutaconyl-CoA(5-) + Water in the cytosol. (S)-3-Hydroxy-3-methylglutaryl-CoA hydro-lyase (EC 4.2.1.18), encoded by ERR2221132.contigs.RAST.CDS.2084 or ERR2221132.contigs.RAST.CDS.449.
- 2 isobutyryl-CoA(4-) + O2 → 2 2-Methylprop-2-enoyl-CoA + 2 Water in the cytosol. acyl-CoA dehydrogenase (Isobutiryl-CoA) (EC 1.3.8.1), encoded by ERR2221132.contigs.RAST.CDS.2554 or ERR2221132.contigs.RAST.CDS.1435 or ERR2221132.contigs.RAST.CDS.751 or ERR2221132.contigs.RAST.CDS.3049 or ERR2221132.contigs.RAST.CDS.3977.
- (R)-2,3-Dihydroxy-3-methylbutanoate → 3-methyl-2-oxobutanoate + Water in the cytosol. dihydroxy-acid dehydratase (2,3-dihydroxy-3-methylbutanoate) (EC 4.2.1.9), encoded by ERR2221132.contigs.RAST.CDS.2808.
- 3-Carboxy-3-hydroxy-4-methylpentanoate + Coenzyme A + proton ⇌ 3-methyl-2-oxobutanoate + Acetyl-CoA + Water in the cytosol. 3-methyl-2-oxobutanoate synthase (EC 2.3.3.13, 4.1.3.12), encoded by ERR2221132.contigs.RAST.CDS.3449.
- Water + Nicotinamide adenine dinucleotide + L-valine ⇌ 3-methyl-2-oxobutanoate + proton + Nicotinamide adenine dinucleotide - reduced + Ammonium in the cytosol. Valine dehydrogenase (NAD+) (EC 1.4.1.23), encoded by ERR2221132.contigs.RAST.CDS.3042.
- 2-Oxoglutarate + L-valine ⇌ 3-methyl-2-oxobutanoate + L-glutamate in the cytosol. Valine Transaminase (EC 2.6.1.42, 2.6.1.6), encoded by ERR2221132.contigs.RAST.CDS.575 or ERR2221132.contigs.RAST.CDS.2396.
- 2-Oxoglutarate + L-isoleucine ⇌ 3-methyl-2-oxopentanoate + L-glutamate in the cytosol. Isoleucine Transaminase (EC 2.6.1.42), encoded by ERR2221132.contigs.RAST.CDS.575 or ERR2221132.contigs.RAST.CDS.2396.
- 2-Oxoglutarate + L-leucine ⇌ 4-methyl-2-oxopentanoate + L-glutamate in the cytosol. Leucine Transaminase (EC 2.6.1.42, 2.6.1.6, 2.6.1.67), encoded by ERR2221132.contigs.RAST.CDS.575 or ERR2221132.contigs.RAST.CDS.2396.
- (R)-2,3-Dihydroxy-3-methylpentanoate → 3-methyl-2-oxopentanoate + Water in the cytosol. Dihydroxy-acid dehydratase (2,3-dihydroxy-3-methylpentanoate) (EC 4.2.1.9), encoded by ERR2221132.contigs.RAST.CDS.2808.
- 3-hydroxy-2-methylpropanoate + Nicotinamide adenine dinucleotide → 2-methyl-3-oxopropanoate + proton + Nicotinamide adenine dinucleotide - reduced in the cytosol. 3 hydroxyisobutyrate dehydrogenase (EC 1.1.1.31), encoded by ERR2221132.contigs.RAST.CDS.1298 or ERR2221132.contigs.RAST.CDS.3975.
- 2-methyl-3-oxopropanoate + Coenzyme A + Nicotinamide adenine dinucleotide → Carbon dioxide + Nicotinamide adenine dinucleotide - reduced + Propanoyl-CoA in the cytosol. methylmalonate-semialdehyde dehydrogenase (EC 1.2.1.27), encoded by ERR2221132.contigs.RAST.CDS.2266.
- 3-Carboxy-2-hydroxy-4-methylpentanoate + Nicotinamide adenine dinucleotide ⇌ 3-Carboxy-4-methyl-2-oxopentanoate + proton + Nicotinamide adenine dinucleotide - reduced in the cytosol. 3-isopropylmalate dehydrogenase (EC 1.1.1.85), encoded by ERR2221132.contigs.RAST.CDS.3448.
- 3-Carboxy-2-hydroxy-4-methylpentanoate ⇌ 2-Isopropylmaleate + Water in the cytosol. 3-isopropylmalate dehydratase (EC 4.2.1.33), encoded by ERR2221132.contigs.RAST.CDS.3446 or ERR2221132.contigs.RAST.CDS.3447 or (ERR2221132.contigs.RAST.CDS.3446 and ERR2221132.contigs.RAST.CDS.3447).
- 2-Isopropylmaleate + Water ⇌ 3-Carboxy-3-hydroxy-4-methylpentanoate in the cytosol. 2-isopropylmalate hydratase (EC 4.2.1.33), encoded by ERR2221132.contigs.RAST.CDS.3446 or ERR2221132.contigs.RAST.CDS.3447 or (ERR2221132.contigs.RAST.CDS.3447 and ERR2221132.contigs.RAST.CDS.3446).
- (R)-2,3-Dihydroxy-3-methylbutanoate + Nicotinamide adenine dinucleotide phosphate ⇌ (S)-2-Acetolactate + proton + Nicotinamide adenine dinucleotide phosphate - reduced in the cytosol. ketol-acid reductoisomerase (2,3-dihydroxy-3-methylbutanoate) (EC 1.1.1.86), encoded by ERR2221132.contigs.RAST.CDS.3450.
- (S)-2-Acetolactate ⇌ 2-Oxo-3-hydroxyisovalerate in the cytosol. (S)-2-Acetolactate isomerase (EC 5.4.99.3, 1.1.1.86), encoded by ERR2221132.contigs.RAST.CDS.3450.
- (R)-2,3-Dihydroxy-3-methylbutanoate + Nicotinamide adenine dinucleotide phosphate ⇌ 2-Oxo-3-hydroxyisovalerate + proton + Nicotinamide adenine dinucleotide phosphate - reduced in the cytosol. ketol-acid reductoisomerase (2,3-dihydroxy-3-methylbutanoate) (EC 1.1.1.86), encoded by ERR2221132.contigs.RAST.CDS.3450.
- Water + L-leucine + Nicotinamide adenine dinucleotide → 4-methyl-2-oxopentanoate + proton + Nicotinamide adenine dinucleotide - reduced + Ammonium in the cytosol. L-leucine:NAD+ oxidoreductase(deaminating) irreversible, encoded by ERR2221132.contigs.RAST.CDS.3042.
- Water + L-isoleucine + Nicotinamide adenine dinucleotide → 3-methyl-2-oxopentanoate + proton + Nicotinamide adenine dinucleotide - reduced + Ammonium in the cytosol. ile-L[c]:nad[c]+ oxidoreductase(deaminating) irreversible, encoded by ERR2221132.contigs.RAST.CDS.3042.
- 2-methylacetoacetyl-CoA(4-) + Coenzyme A → Acetyl-CoA + Propanoyl-CoA in the cytosol. 2-Methylacetyl-CoA thiolase (EC 2.3.1.16), encoded by ERR2221132.contigs.RAST.CDS.3051 or (ERR2221132.contigs.RAST.CDS.3976 or ERR2221132.contigs.RAST.CDS.1057).
- Coenzyme A + 3-oxopropanoate + Nicotinamide adenine dinucleotide → Acetyl-CoA + Carbon dioxide + Nicotinamide adenine dinucleotide - reduced in the cytosol. methylmalonate-semialdehyde dehydrogenase (malonic semialdehyde) (EC 1.2.1.27), encoded by ERR2221132.contigs.RAST.CDS.2266.
- Acetoacetate + Succinyl-CoA → Acetoacetyl-CoA + Succinate in the cytosol. 3-oxoacid CoA-transferase (Succinyl-CoA: acetoacetate) (EC 2.8.3.5), encoded by ERR2221132.contigs.RAST.CDS.2351 or ERR2221132.contigs.RAST.CDS.2350.